O-Antigen nucleotide sugar biosynthesis - Candidatus Thiocaldithrix dubininis
KEGG pathway tdu00541
Organism: Candidatus Thiocaldithrix dubininis (Prokaryotes > Bacteria > other Gammaproteobacteria > Thiocaldithrix)
Genes are placed on KEGG's reference pathway by orthology. The organism may not use every step.
Class: Metabolism > Glycan biosynthesis and metabolism

CMP-KDO biosynthesis, ribulose-5P => CMP-KDO (module M00063, complete in this genome)
1) D-Ribulose 5-phosphate <=> D-Arabinose 5-phosphate. D-Arabinose 5-phosphate <=> D-Ribulose 5-phosphate (R01530, EC 5.3.1.13). Catalysed by arabinose-5-phosphate isomerase: QJT80_10395.
2) D-Arabinose 5-phosphate => 3-Deoxy-D-manno-octulosonate 8-phosphate. 3-Deoxy-D-manno-octulosonate 8-phosphate + Orthophosphate <=> Phosphoenolpyruvate + D-Arabinose 5-phosphate + H2O (R03254, EC 2.5.1.55). Catalysed by 2-dehydro-3-deoxyphosphooctonate aldolase (KDO 8-P synthase): kdsA (QJT80_04275).
3) 3-Deoxy-D-manno-octulosonate 8-phosphate => 3-Deoxy-D-manno-octulosonate. 3-Deoxy-D-manno-octulosonate 8-phosphate + H2O <=> 3-Deoxy-D-manno-octulosonate + Orthophosphate (R03350, EC 3.1.3.45). Catalysed by 3-deoxy-D-manno-octulosonate 8-phosphate phosphatase (KDO 8-P phosphatase): kdsC (QJT80_10400).
4) 3-Deoxy-D-manno-octulosonate => CMP-3-deoxy-D-manno-octulosonate. CTP + 3-Deoxy-D-manno-octulosonate <=> Diphosphate + CMP-3-deoxy-D-manno-octulosonate (R03351, EC 2.7.7.38). Catalysed by 3-deoxy-manno-octulosonate cytidylyltransferase (CMP-KDO synthetase): kdsB (QJT80_12035).

dTDP-L-Rha biosynthesis, Glc-1P => dTDP-L-Rha (module M00793, complete in this genome)
1) D-Glucose 1-phosphate => dTDP-glucose. dTTP + D-Glucose 1-phosphate <=> Diphosphate + dTDP-glucose (R02328, EC 2.7.7.24). Catalysed by glucose-1-phosphate thymidylyltransferase: rfbA (QJT80_03715).
2) dTDP-glucose => dTDP-4-oxo-6-deoxy-D-glucose. dTDP-glucose <=> dTDP-4-oxo-6-deoxy-D-glucose + H2O (R06513, EC 4.2.1.46). Catalysed by dTDP-glucose 4,6-dehydratase: rfbB (QJT80_03700).
3) dTDP-4-oxo-6-deoxy-D-glucose <=> dTDP-4-dehydro-beta-L-rhamnose (R06514, EC 5.1.3.13). Catalysed by dTDP-4-dehydrorhamnose 3,5-epimerase: rfbC (QJT80_03710).
4) dTDP-4-dehydro-beta-L-rhamnose => dTDP-L-rhamnose. dTDP-L-rhamnose + NADP+ <=> dTDP-4-dehydro-beta-L-rhamnose + NADPH + H+ (R02777, EC 1.1.1.133). Catalysed by dTDP-4-dehydrorhamnose reductase: rfbD (QJT80_03705).

UDP-GalNAcA biosynthesis, UDP-GlcNAc => UDP-GalNAcA (module M01036, complete in this genome)
1) UDP-N-acetyl-alpha-D-glucosamine => UDP-N-acetyl-2-amino-2-deoxy-D-glucuronate. UDP-N-acetyl-alpha-D-glucosamine + 2 NAD+ + H2O <=> UDP-N-acetyl-2-amino-2-deoxy-D-glucuronate + 2 NADH + 2 H+ (R00421, EC 1.1.1.136). Catalysed by UDP-N-acetyl-D-glucosamine/UDP-N-acetyl-D-galactosamine dehydrogenase: tviB (QJT80_01310), tviB (QJT80_04170).
2) UDP-N-acetyl-2-amino-2-deoxy-D-glucuronate <=> UDP-N-acetyl-D-galactosaminuronic acid (R08706, EC 5.1.3.45). Catalysed by UDP-N-acetylglucosamine/UDP-N-acetyl-alpha-D-glucosaminouronate 4-epimerase: QJT80_04175.
3) From the substrate of step 1: UDP-N-acetyl-alpha-D-glucosamine <=> UDP-N-acetyl-D-galactosamine (R00418, EC 5.1.3.7). Catalysed by UDP-N-acetylglucosamine/UDP-N-acetyl-alpha-D-glucosaminouronate 4-epimerase: QJT80_04175.
4) UDP-N-acetyl-D-galactosamine => UDP-N-acetyl-D-galactosaminuronic acid. UDP-N-acetyl-D-galactosamine + 2 NAD+ + H2O <=> UDP-N-acetyl-D-galactosaminuronic acid + 2 NADH + 2 H+ (R06894, EC 1.1.1.-). Catalysed by UDP-N-acetyl-D-glucosamine/UDP-N-acetyl-D-galactosamine dehydrogenase: tviB.

GDP-6-deoxy-Tal biosynthesis, GDP-Man => GDP-6-deoxy-Tal (module M01019, complete in this genome)
1) GDP-mannose => GDP-4-dehydro-6-deoxy-D-mannose. GDP-mannose <=> GDP-4-dehydro-6-deoxy-D-mannose + H2O (R00888, EC 4.2.1.47). Catalysed by GDPmannose 4,6-dehydratase: gmd (QJT80_13410).
2) GDP-4-dehydro-6-deoxy-D-mannose => GDP-6-deoxy-D-talose. GDP-6-deoxy-D-talose + NAD+ <=> GDP-4-dehydro-6-deoxy-D-mannose + NADH + H+ (R03396, EC 1.1.1.135). Catalysed by GDP-6-deoxy-D-talose 4-dehydrogenase: QJT80_13380. Alternatively: GDP-6-deoxy-D-talose + NADP+ <=> GDP-4-dehydro-6-deoxy-D-mannose + NADPH + H+ (R03398, EC 1.1.1.135). Catalysed by GDP-6-deoxy-D-talose 4-dehydrogenase: QJT80_13380.

Further reactions
UDP-N-acetyl-alpha-D-glucosamine => UDP-2-acetamido-4-dehydro-2,6-dideoxyglucose. UDP-N-acetyl-alpha-D-glucosamine <=> UDP-2-acetamido-4-dehydro-2,6-dideoxyglucose + H2O (R10266, EC 4.2.1.135). Catalysed by UDP-N-acetylglucosamine 4,6-dehydratase: QJT80_04240.
UDP-glucose => UDP-glucuronate. UDP-glucose + H2O + 2 NAD+ <=> UDP-glucuronate + 2 NADH + 2 H+ (R00286, EC 1.1.1.22). Catalysed by UDPglucose 6-dehydrogenase: QJT80_04150.
CDP-4-dehydro-6-deoxy-D-glucose => CDP-4-dehydro-3,6-dideoxy-D-glucose. CDP-4-dehydro-3,6-dideoxy-D-glucose + NAD+ + H2O <=> CDP-4-dehydro-6-deoxy-D-glucose + NADH + H+ (R03391, EC 1.17.1.1). Catalysed by CDP-4-dehydro-6-deoxyglucose reductase, E3: QJT80_00740.
CDP-4-dehydro-6-deoxy-D-glucose => CDP-4-dehydro-3,6-dideoxy-D-glucose. CDP-4-dehydro-3,6-dideoxy-D-glucose + NADP+ + H2O <=> CDP-4-dehydro-6-deoxy-D-glucose + NADPH + H+ (R03392, EC 1.17.1.1). Catalysed by CDP-4-dehydro-6-deoxyglucose reductase, E3: QJT80_00740.
dTDP-4-oxo-6-deoxy-D-glucose => dTDP-4-amino-4,6-dideoxy-D-galactose. dTDP-4-amino-4,6-dideoxy-D-galactose + 2-Oxoglutarate <=> dTDP-4-oxo-6-deoxy-D-glucose + L-Glutamate (R04438, EC 2.6.1.59). Catalysed by dTDP-4-amino-4,6-dideoxygalactose transaminase: rffA (QJT80_01330).
dTDP-4-amino-4,6-dideoxy-D-glucose => dTDP-4-acetamido-4,6-dideoxy-D-glucose. Acetyl-CoA + dTDP-4-amino-4,6-dideoxy-D-glucose <=> CoA + dTDP-4-acetamido-4,6-dideoxy-D-glucose (R10174, EC 2.3.1.209). Catalysed by dTDP-4-amino-4,6-dideoxy-D-glucose acyltransferase: QJT80_01335.
D-Mannose 1-phosphate <=> GDP-mannose. GTP + D-Mannose 1-phosphate <=> Diphosphate + GDP-mannose (R00885, EC 2.7.7.13). Catalysed by mannose-1-phosphate guanylyltransferase: QJT80_04155; mannose-1-phosphate guanylyltransferase / mannose-6-phosphate isomerase: QJT80_13375.
D-Glucose 1-phosphate <=> UDP-glucose. UTP + D-Glucose 1-phosphate <=> Diphosphate + UDP-glucose (R00289, EC 2.7.7.9). Catalysed by UTP--glucose-1-phosphate uridylyltransferase: galU (QJT80_11090).
N-Acetyl-alpha-D-glucosamine 1-phosphate => UDP-N-acetyl-alpha-D-glucosamine. UTP + N-Acetyl-alpha-D-glucosamine 1-phosphate <=> Diphosphate + UDP-N-acetyl-alpha-D-glucosamine (R00416, EC 2.7.7.23). Catalysed by bifunctional UDP-N-acetylglucosamine pyrophosphorylase / glucosamine-1-phosphate N-acetyltransferase: glmU (QJT80_02125).

Modules complete in this genome
CMP-KDO biosynthesis, ribulose-5P => CMP-KDO (M00063)
dTDP-L-Rha biosynthesis, Glc-1P => dTDP-L-Rha (M00793)
UDP-GalNAcA biosynthesis, UDP-GlcNAc => UDP-GalNAcA (M01036)
GDP-6-deoxy-Tal biosynthesis, GDP-Man => GDP-6-deoxy-Tal (M01019)
